A KEGG organism pathway
Organism: Demequina sp. TMPB413 (Prokaryotes > Bacteria > Actinomycetota > Demequina)
Genes are placed on KEGG's reference pathway by orthology. The organism may not use every step.

Reactions:
- Phosphatidate => CDP-diacylglycerol. CTP + Phosphatidate <=> Diphosphate + CDP-diacylglycerol (R01799, EC 2.7.7.41). Catalysed by phosphatidate cytidylyltransferase: LGT36_006885.
- 1,2-Diacyl-sn-glycerol => Phosphatidate. ATP + 1,2-Diacyl-sn-glycerol <=> ADP + Phosphatidate (R02240, EC 2.7.1.107). Catalysed by diacylglycerol kinase (ATP): LGT36_004940.
- sn-Glycero-3-phosphocholine => sn-Glycerol 3-phosphate + Choline. sn-Glycero-3-phosphocholine + H2O <=> Choline + sn-Glycerol 3-phosphate (R01030, EC 3.1.4.46). Catalysed by glycerophosphoryl diester phosphodiesterase: LGT36_005040.
- sn-Glycerol 3-phosphate <=> Glycerone phosphate. sn-Glycerol 3-phosphate + NAD+ <=> Glycerone phosphate + NADH + H+ (R00842, EC 1.1.1.94). Catalysed by glycerol-3-phosphate dehydrogenase (NAD(P)+): LGT36_002560.
- 1-Acyl-sn-glycerol 3-phosphate => Phosphatidate. Phosphatidate + CoA <=> 1-Acyl-sn-glycerol 3-phosphate + Acyl-CoA (R02241, EC 2.3.1.51). Catalysed by 1-acyl-sn-glycerol-3-phosphate acyltransferase: LGT36_004320.
- sn-Glycerol 3-phosphate <=> Glycerone phosphate. sn-Glycerol 3-phosphate + NADP+ <=> Glycerone phosphate + NADPH + H+ (R00844, EC 1.1.1.94). Catalysed by glycerol-3-phosphate dehydrogenase (NAD(P)+): LGT36_002560.
- sn-Glycerol 3-phosphate <=> Glycerone phosphate. sn-Glycerol 3-phosphate + FAD <=> Glycerone phosphate + FADH2 (R00848, EC 1.1.5.3). Catalysed by glycerol-3-phosphate dehydrogenase: LGT36_012960.
- sn-Glycero-3-phosphoethanolamine => Ethanolamine + sn-Glycerol 3-phosphate. sn-Glycero-3-phosphoethanolamine + H2O <=> Ethanolamine + sn-Glycerol 3-phosphate (R01470, EC 3.1.4.46). Catalysed by glycerophosphoryl diester phosphodiesterase: LGT36_005040.
- CDP-diacylglycerol => Phosphatidylglycerophosphate. CDP-diacylglycerol + sn-Glycerol 3-phosphate <=> CMP + Phosphatidylglycerophosphate (R01801, EC 2.7.8.5). Catalysed by CDP-diacylglycerol---glycerol-3-phosphate 3-phosphatidyltransferase: pgsA (LGT36_006640), LGT36_007170.
- CDP-diacylglycerol + Phosphatidylglycerol => Cardiolipin. Phosphatidylglycerol + CDP-diacylglycerol <=> Cardiolipin + CMP (R02030, EC 2.7.8.41). Catalysed by cardiolipin synthase (CMP-forming): LGT36_004995.

This pathway is Glycerophospholipid metabolism - Demequina sp. TMPB413.
KEGG pathway dem00564
Class: Metabolism > Lipid metabolism
